Glycerol degradation via glycerol kinase pathway in Alteribacillus iranensis

Class: Polyol metabolism. Proteins placed by automatic annotation (unreviewed entries).

Sub-pathway: sn-glycerol 3-phosphate from glycerol
Step 1 of 1: glycerol kinase (EC 2.7.1.30). Genes: glpK (SAMN05192532_1015, A0A1I1Z2C2)
  glycerol + ATP = sn-glycerol 3-phosphate + ADP + H(+) [RHEA:21644]

Sub-pathway: glycerone phosphate from sn-glycerol 3-phosphate (anaerobic route)
Step 1 of 1: glycerol-3-phosphate dehydrogenase (EC 1.1.5.3). Genes: SAMN05192532_102223 (A0A1I2BEW9)
  a quinone + sn-glycerol 3-phosphate = dihydroxyacetone phosphate + a quinol [RHEA:18977]
